Bostr.2392s0023 targets
Boechera stricta, PlantRegMap

Method: promoter motif matches that lie in conserved elements or pass the FunTFBS conservation filter

Targets with a functional binding site (FunTFBS) (3):
Bostr.0556s0418, Bostr.12659s0293, Bostr.18473s0253

Targets with a motif in a conserved element (109):
Bostr.0124s0040, Bostr.0556s0248, Bostr.0568s0019, Bostr.0568s0020, Bostr.0568s0136, Bostr.0568s0166, Bostr.0697s0010, Bostr.10064s0049, Bostr.10273s0358, Bostr.10273s0435, Bostr.10273s0436, Bostr.11793s0021, Bostr.11793s0049, Bostr.12659s0014, Bostr.12659s0042, Bostr.12659s0207, Bostr.13083s0001, Bostr.13129s0073, Bostr.13129s0154, Bostr.13129s0234, Bostr.13129s0250, Bostr.13671s0257, Bostr.14547s0011, Bostr.14547s0012, Bostr.14547s0013,
Bostr.1460s0013, Bostr.1460s0172, Bostr.15697s0454, Bostr.15697s0455, Bostr.16335s0036, Bostr.18351s0027, Bostr.18473s0034, Bostr.18473s0058, Bostr.19046s0024, Bostr.19046s0025, Bostr.19424s0366, Bostr.19424s0443, Bostr.19424s0866, Bostr.19424s0884, Bostr.19424s1109, Bostr.20055s0063, Bostr.20055s0089, Bostr.20129s0183, Bostr.20129s0201, Bostr.20129s0299, Bostr.20505s0056, Bostr.20505s0116, Bostr.20505s0158, Bostr.20903s0038, Bostr.20903s0044,
Bostr.20903s0045, Bostr.20903s0063, Bostr.20903s0134, Bostr.20968s0003, Bostr.2128s0031, Bostr.22157s0019, Bostr.22252s0295, Bostr.23794s0156, Bostr.23794s0180, Bostr.23794s0269, Bostr.23794s0270, Bostr.23794s0363, Bostr.23794s0393, Bostr.23794s0536, Bostr.23794s0653, Bostr.24513s0150, Bostr.25219s0303, Bostr.25219s0554, Bostr.25219s0555, Bostr.25219s0561, Bostr.25463s0108, Bostr.25463s0262, Bostr.25542s0018, Bostr.2570s0007, Bostr.2570s0201,
Bostr.2570s0233, Bostr.25993s0181, Bostr.25993s0213, Bostr.25993s0461, Bostr.26527s0209, Bostr.26833s0304, Bostr.26833s0387, Bostr.26833s0734, Bostr.26959s0122, Bostr.28625s0113, Bostr.28625s0245, Bostr.2902s0059, Bostr.29827s0026, Bostr.2983s0033, Bostr.2983s0113, Bostr.30275s0085, Bostr.30275s0152, Bostr.30275s0223, Bostr.7128s0159, Bostr.7128s0552, Bostr.7128s0660, Bostr.7867s0226, Bostr.7867s0335, Bostr.7867s0404, Bostr.7867s0460,
Bostr.7867s1294, Bostr.7903s0126, Bostr.7903s0127, Bostr.7903s0128, Bostr.7903s0139, Bostr.7903s0167, Bostr.9345s0033, Bostr.9345s0070, Bostr.9638s0043
